Organism: Natronomonas salsuginis. Proteins placed by automatic annotation (unreviewed entries).

Sub-pathway: thiamine diphosphate from thiamine phosphate
Step 1 of 1: thiamine-phosphate kinase (EC 2.7.4.16). Genes: thiL (DM868_11000, A0A4U5JAU0)
  thiamine phosphate + ATP = thiamine diphosphate + ADP [RHEA:15913]

Pathway: thiamine diphosphate biosynthesis (cofactor biosynthesis) in Natronomonas salsuginis.
